Organism: Cohnella candida. Proteins placed by automatic annotation (unreviewed entries).

Sub-pathway: glycine from L-serine
Step 1 of 1: glycine hydroxymethyltransferase (EC 2.1.2.1). Genes: glyA (EAV92_17660, A0A3G3K237)
  (6R)-5,10-methylene-5,6,7,8-tetrahydrofolate + glycine + H2O = (6S)-5,6,7,8-tetrahydrofolate + L-serine [RHEA:15481]

Pathway: glycine biosynthesis (amino-acid biosynthesis) in Cohnella candida.
